Pathway: Vitamin B6 metabolism - Streptomyces secundicynarae
KEGG pathway ssec00750
Organism: Streptomyces secundicynarae (Prokaryotes > Bacteria > Actinomycetota > Streptomyces)
The steps and any description are KEGG's general ones. This genome's genes are matched to them by orthology.
Only part of this genome's gene assignments is listed here.
Class: Metabolism > Metabolism of cofactors and vitamins

## Reactions
  2-Oxo-3-hydroxy-4-phosphobutanoate <=> O-Phospho-4-hydroxy-L-threonine. O-Phospho-4-hydroxy-L-threonine + 2-Oxoglutarate <=> 2-Oxo-3-hydroxy-4-phosphobutanoate + L-Glutamate (R05085, EC 2.6.1.52). Catalysed by phosphoserine aminotransferase: serC (ABZO29_24570).
  D-Ribose 5-phosphate + D-Glyceraldehyde 3-phosphate + L-Glutamine => Pyridoxal phosphate. D-Ribose 5-phosphate + D-Glyceraldehyde 3-phosphate + L-Glutamine <=> Pyridoxal phosphate + L-Glutamate + 3 H2O + Orthophosphate (R10089, EC 4.3.3.6). Catalysed by pyridoxal 5'-phosphate synthase pdxS subunit: pdxS (ABZO29_36575); pyridoxal 5'-phosphate synthase pdxT subunit: pdxT (ABZO29_36580).
  O-Phospho-4-hydroxy-L-threonine => 4-Hydroxy-L-threonine. O-Phospho-4-hydroxy-L-threonine + H2O <=> 4-Hydroxy-L-threonine + Orthophosphate (R05086, EC 4.2.3.1). Catalysed by threonine synthase: thrC (ABZO29_15570), thrC (ABZO29_24300).

## Modules complete in this genome
  Pyridoxal phosphate biosynthesis, R5P + glyceraldehyde-3P + glutamine => pyridoxal-P (M00916)
